Toluene degradation - Acinetobacter seifertii
KEGG pathway asei00623
Organism: Acinetobacter seifertii (Prokaryotes > Bacteria > other Gammaproteobacteria > Acinetobacter)
Projected from a reference pathway through KEGG orthologs, so not all of it need apply to this organism.
Class: Metabolism > Xenobiotics biodegradation and metabolism

[Reactions]
  Toluene => o-Cresol. Toluene + Oxygen + NADH + H+ <=> o-Cresol + NAD+ + H2O (R03560, EC 1.14.13.243). Catalysed by phenol/toluene 2-monooxygenase (NADH) P3/A3: I8T81_12970; phenol/toluene 2-monooxygenase (NADH) P1/A1: I8T81_12960; phenol/toluene 2-monooxygenase (NADH) P2/A2: I8T81_12965; phenol/toluene 2-monooxygenase (NADH) P4/A4: I8T81_12975; phenol/toluene 2-monooxygenase (NADH) P5/A5: I8T81_12980; phenol/toluene 2-monooxygenase (NADH) P0/A0: I8T81_12955.
  o-Cresol => 2,3-Dihydroxytoluene. o-Cresol + Oxygen + NADH + H+ <=> 2,3-Dihydroxytoluene + NAD+ + H2O (R03608, EC 1.14.13.243). Catalysed by phenol/toluene 2-monooxygenase (NADH) P3/A3: I8T81_12970; phenol/toluene 2-monooxygenase (NADH) P1/A1: I8T81_12960; phenol/toluene 2-monooxygenase (NADH) P2/A2: I8T81_12965; phenol/toluene 2-monooxygenase (NADH) P4/A4: I8T81_12975; phenol/toluene 2-monooxygenase (NADH) P5/A5: I8T81_12980; phenol/toluene 2-monooxygenase (NADH) P0/A0: I8T81_12955.
  4-Methylcatechol => 3-Methyl-cis,cis-hexadienedioate. 4-Methylcatechol + Oxygen <=> 3-Methyl-cis,cis-hexadienedioate (R05299, EC 1.13.11.1). Catalysed by catechol 1,2-dioxygenase: catA (I8T81_08775).
  3-Methyl-cis,cis-hexadienedioate => 4-Methylmuconolactone. 4-Methylmuconolactone <=> 3-Methyl-cis,cis-hexadienedioate (R05300, EC 5.5.1.1). Catalysed by muconate cycloisomerase: I8T81_08785.
  3-Methyl-cis,cis-hexadienedioate <=> 3-Methylmuconolactone (R09229, EC 5.5.1.1). Catalysed by muconate cycloisomerase: I8T81_08785.
  3-Chloro-2-methyldienelactone => 3-Chloro-2-methylmaleylacetate. 3-Chloro-2-methyldienelactone + H2O <=> 3-Chloro-2-methylmaleylacetate (R09220, EC 3.1.1.45). Catalysed by carboxymethylenebutenolidase: I8T81_09960.
  2-Chloro-5-methyl-cis-dienelactone => 2-Chloro-5-methylmaleylacetate. 2-Chloro-5-methyl-cis-dienelactone + H2O <=> 2-Chloro-5-methylmaleylacetate (R09222, EC 3.1.1.45). Catalysed by carboxymethylenebutenolidase: I8T81_09960.
